Ethanolamine degradation in Priestia filamentosa

Class: Amine and polyamine degradation. Proteins placed by automatic annotation (unreviewed entries).

Member: ethanolamine ammonia-lyase (EC 4.3.1.7). Genes: eutB (BEH_09750, A0A1X7E325), eutC (BEH_09755, A0A1X7E3B6)
  ethanolamine = acetaldehyde + NH4(+) [RHEA:15313]
